A KEGG organism pathway
Organism: Rhizobium esperanzae (Prokaryotes > Bacteria > Alphaproteobacteria > Rhizobium)
The steps and any description are KEGG's general ones. This genome's genes are matched to them by orthology.

Reaction sequence 1:
Step 1: Uracil <=> 5,6-Dihydrouracil. 5,6-Dihydrouracil + NAD+ <=> Uracil + NADH + H+ (R00977, EC 1.3.1.1). Catalysed by dihydropyrimidine dehydrogenase (NAD+) subunit PreT: preT (AMJ99_CH03524); dihydropyrimidine dehydrogenase (NAD+) subunit PreA: preA (AMJ99_CH03525).
Step 2: 5,6-Dihydrouracil <=> 3-Ureidopropionate. 5,6-Dihydrouracil + H2O <=> 3-Ureidopropionate (R02269, EC 3.5.2.2). Catalysed by dihydropyrimidinase: dht (AMJ99_CH03534).
Step 3: 3-Ureidopropionate <=> beta-Alanine. 3-Ureidopropionate + H2O <=> beta-Alanine + CO2 + Ammonia (R00905, EC 3.5.1.6). Catalysed by beta-ureidopropionase / N-carbamoyl-L-amino-acid hydrolase: AMJ99_CH00363, amaB (AMJ99_CH03532).
Step 4: New starting compound: Thymine => (R)-5,6-Dihydrothymine. (R)-5,6-Dihydrothymine + NAD+ <=> Thymine + NADH + H+ (R11026, EC 1.3.1.1). Catalysed by dihydropyrimidine dehydrogenase (NAD+) subunit PreT: preT; dihydropyrimidine dehydrogenase (NAD+) subunit PreA: preA.
Step 5: (R)-5,6-Dihydrothymine => (R)-3-Ureidoisobutyrate. (R)-5,6-Dihydrothymine + H2O <=> (R)-3-Ureidoisobutyrate (R03055, EC 3.5.2.2). Catalysed by dihydropyrimidinase: dht.
Step 6: (R)-3-Ureidoisobutyrate => (R)-3-Amino-2-methylpropanoate. (R)-3-Ureidoisobutyrate + H2O <=> (R)-3-Amino-2-methylpropanoate + CO2 + Ammonia (R04666, EC 3.5.1.6). Catalysed by beta-ureidopropionase / N-carbamoyl-L-amino-acid hydrolase: AMJ99_CH00363, amaB.

Further reactions:
  Propanoyl-CoA <=> Propenoyl-CoA. Electron-transferring flavoprotein + Propanoyl-CoA <=> Reduced electron-transferring flavoprotein + Propenoyl-CoA (R04432, EC 1.3.8.1). Catalysed by butyryl-CoA dehydrogenase: AMJ99_PA00087.
  Propenoyl-CoA <=> 3-Hydroxypropionyl-CoA. 3-Hydroxypropionyl-CoA <=> Propenoyl-CoA + H2O (R03045, EC 4.2.1.17). Catalysed by enoyl-CoA hydratase: fadB (AMJ99_CH00369); 3-hydroxyacyl-CoA dehydrogenase / enoyl-CoA hydratase / 3-hydroxybutyryl-CoA epimerase: fadJ (AMJ99_CH00573).
  3-Oxopropanoate => Acetyl-CoA. 3-Oxopropanoate + CoA + NAD+ <=> Acetyl-CoA + CO2 + NADH + H+ (R00705, EC 1.2.1.18, 1.2.1.27). Catalysed by malonate-semialdehyde dehydrogenase (acetylating) / methylmalonate-semialdehyde dehydrogenase: iolA (AMJ99_CH00770).
  3-Oxopropanoate => Acetyl-CoA. 3-Oxopropanoate + CoA + NADP+ <=> Acetyl-CoA + CO2 + NADPH + H+ (R00706, EC 1.2.1.18). Catalysed by malonate-semialdehyde dehydrogenase (acetylating) / methylmalonate-semialdehyde dehydrogenase: iolA.
  3-Oxopropanoate <=> beta-Alanine. L-Alanine + 3-Oxopropanoate <=> Pyruvate + beta-Alanine (R00907, EC 2.6.1.18). Catalysed by beta-alanine--pyruvate transaminase: AMJ99_CH03296, AMJ99_PD00512.
  beta-Alanine <=> 3-Oxopropanoate. beta-Alanine + 2-Oxoglutarate <=> 3-Oxopropanoate + L-Glutamate (R00908, EC 2.6.1.19). Catalysed by 4-aminobutyrate aminotransferase: gabT (AMJ99_CH00095).
  beta-Alanine => Pantothenate. ATP + (R)-Pantoate + beta-Alanine <=> AMP + Diphosphate + Pantothenate (R02473, EC 6.3.2.1). Catalysed by pantoate--beta-alanine ligase: panC (AMJ99_PD00002).
  Malonyl-CoA => Acetyl-CoA. Malonyl-CoA <=> Acetyl-CoA + CO2 (R00233, EC 4.1.1.9). Catalysed by malonyl-CoA decarboxylase: matA (AMJ99_CH00939).
  3-Aminopropanal => beta-Alanine. 3-Aminopropanal + NAD+ + H2O <=> beta-Alanine + NADH + H+ (R00904, EC 1.2.1.3). Catalysed by aldehyde dehydrogenase (NAD+): AMJ99_PD00437, AMJ99_PD00461.
  4-Aminobutyraldehyde => 4-Aminobutanoate. 4-Aminobutyraldehyde + NAD+ + H2O <=> 4-Aminobutanoate + NADH + H+ (R02549, EC 1.2.1.19, 1.2.1.3). Catalysed by aldehyde dehydrogenase (NAD+): AMJ99_PD00437, AMJ99_PD00461; aminobutyraldehyde dehydrogenase: prr (AMJ99_CH03948).

Compounds on the reference map, across all species:
Acetyl-CoA; L-Aspartate; Malonyl-CoA; beta-Alanine; Propanoyl-CoA; Uracil; L-Histidine; 3-Oxopropanoate; Spermidine; 4-Aminobutanoate; Malonate; Carnosine; 5,6-Dihydrouracil; 4-Aminobutyraldehyde; Spermine; Propynoate; Pantothenate; Propenoyl-CoA; 1,3-Diaminopropane; 3-Hydroxypropanoate; N-Acetyl-beta-alanine; beta-Alanyl-N(pi)-methyl-L-histidine; beta-Alanyl-CoA; 3-Ureidopropionate; D-4'-Phosphopantothenate; Quinolinate; beta-Alanyl-L-arginine; beta-Alanyl-L-lysine; 3-Aminopropanal; 3-Hydroxypropionyl-CoA; beta-Nitropropanoate; 3-Aminopropiononitrile

The pathway described above: beta-Alanine metabolism - Rhizobium esperanzae
KEGG pathway rez00410
Class: Metabolism > Metabolism of other amino acids

Modules complete in this genome:
  Pyrimidine degradation, uracil => beta-alanine, thymine => 3-aminoisobutanoate (M00046)

Related pathways:
  Fatty acid biosynthesis; Pyrimidine metabolism; Alanine, aspartate and glutamate metabolism; Arginine and proline metabolism; Cyanoamino acid metabolism; Propanoate metabolism; Pantothenate and CoA biosynthesis
